Organism: Leptospirillum ferrodiazotrophum. Proteins placed by automatic annotation (unreviewed entries).

Sub-pathway: (S)-tetrahydrodipicolinate from L-aspartate
Step 1 of 4: aspartate kinase (EC 2.7.2.4). Genes: UBAL3_95450112 (C6HZV4)
  L-aspartate + ATP = 4-phospho-L-aspartate + ADP [RHEA:23776]
Step 2 of 4: aspartate-semialdehyde dehydrogenase (EC 1.2.1.11). Genes: asd (UBAL3_94240037, C6HYG1)
  L-aspartate 4-semialdehyde + phosphate + NADP(+) = 4-phospho-L-aspartate + NADPH + H(+) [RHEA:24284]
Step 3 of 4: 4-hydroxy-tetrahydrodipicolinate synthase (EC 4.3.3.7). Genes: dapA (UBAL3_82700009, C6HWT4)
  L-aspartate 4-semialdehyde + pyruvate = (2S,4S)-4-hydroxy-2,3,4,5-tetrahydrodipicolinate + H2O + H(+) [RHEA:34171]
Step 4 of 4: 4-hydroxy-tetrahydrodipicolinate reductase (EC 1.17.1.8). Genes: dapB (UBAL3_82700010, C6HWT5)
  (S)-2,3,4,5-tetrahydrodipicolinate + NAD(+) + H2O = (2S,4S)-4-hydroxy-2,3,4,5-tetrahydrodipicolinate + NADH + H(+) [RHEA:35323]
  (S)-2,3,4,5-tetrahydrodipicolinate + NADP(+) + H2O = (2S,4S)-4-hydroxy-2,3,4,5-tetrahydrodipicolinate + NADPH + H(+) [RHEA:35331]

Sub-pathway: DL-2,6-diaminopimelate from LL-2,6-diaminopimelate
Step 1 of 1: diaminopimelate epimerase (EC 5.1.1.7). Genes: dapF (UBAL3_80630101, C6HWR9)
  (2S,6S)-2,6-diaminopimelate = meso-2,6-diaminopimelate [RHEA:15393]

Sub-pathway: L-lysine from DL-2,6-diaminopimelate
Step 1 of 1: diaminopimelate decarboxylase (EC 4.1.1.20). Genes: lysA (UBAL3_82700007, C6HWT2)
  meso-2,6-diaminopimelate + H(+) = L-lysine + CO2 [RHEA:15101]

Pathway: L-lysine biosynthesis via DAP pathway (amino-acid biosynthesis) in Leptospirillum ferrodiazotrophum.
